MapMan bin: Multi-process regulation > phosphatidylinositol and inositol phosphate system > biosynthesis > phosphatidylinositol synthase (PIS)
Species: Triticum dicoccoides
Database: MapMan bin assignment (PLAZA 5.0)
Identifier: 27.5.1.1
Parent bin: Multi-process regulation > phosphatidylinositol and inositol phosphate system > biosynthesis

Genes assigned to this bin (2):
- LOC119365729 (probable CDP-diacylglycerol--inositol 3-phosphatidyltransferase 2)
- LOC119356537 (probable CDP-diacylglycerol--inositol 3-phosphatidyltransferase 2)
